Organism: Secale cereale
Source: MapMan bin assignment (PLAZA 5.0)

Genes assigned to this bin (3):
- GWHGASIY004645
- GWHGASIY032748
- GWHGASIY042449

MapMan bin: Lipid metabolism > glycerolipid biosynthesis > phosphatidylcholine > phospho-base N-methyltransferase
Identifier: 5.2.5.1
Parent bin: Lipid metabolism > glycerolipid biosynthesis > phosphatidylcholine
